A KEGG organism pathway
Organism: Rubrobacter marinus (Prokaryotes > Bacteria > Actinomycetota > Rubrobacter)
The steps and any description are KEGG's general ones. This genome's genes are matched to them by orthology.

Reactions
* trans-Cinnamate => cis-3-(3-Carboxyethenyl)-3,5-cyclohexadiene-1,2-diol. trans-Cinnamate + Oxygen + NADH + H+ <=> cis-3-(3-Carboxyethenyl)-3,5-cyclohexadiene-1,2-diol + NAD+ (R06783, EC 1.14.12.19). Catalysed by 3-phenylpropionate/trans-cinnamate dioxygenase ferredoxin reductase component: GBA65_11160; 3-phenylpropionate/trans-cinnamate dioxygenase ferredoxin component: GBA65_00435.
* 2-Hydroxy-2,4-pentadienoate => 4-Hydroxy-2-oxopentanoate. 2-Hydroxy-2,4-pentadienoate + H2O <=> 4-Hydroxy-2-oxopentanoate (R02601, EC 4.2.1.80). Catalysed by 2-keto-4-pentenoate hydratase: GBA65_17325.
* 4-Hydroxy-2-oxopentanoate => Acetaldehyde. Acetaldehyde + Pyruvate <=> 4-Hydroxy-2-oxopentanoate (R00750, EC 4.1.3.39). Catalysed by 4-hydroxy 2-oxovalerate aldolase: dmpG (GBA65_17345).
* Acetaldehyde <=> Acetyl-CoA. Acetaldehyde + CoA + NAD+ <=> Acetyl-CoA + NADH + H+ (R00228, EC 1.2.1.10). Catalysed by acetaldehyde dehydrogenase: GBA65_17350.
* Phenylacetyl-CoA => 2-(1,2-Epoxy-1,2-dihydrophenyl)acetyl-CoA. Phenylacetyl-CoA + Oxygen + NADPH + H+ <=> 2-(1,2-Epoxy-1,2-dihydrophenyl)acetyl-CoA + H2O + NADP+ (R09838, EC 1.14.13.149). Catalysed by ring-1,2-phenylacetyl-CoA epoxidase subunit PaaA: GBA65_09765; ring-1,2-phenylacetyl-CoA epoxidase subunit PaaC: GBA65_09790.
* 2-(1,2-Epoxy-1,2-dihydrophenyl)acetyl-CoA <=> 2-Oxepin-2(3H)-ylideneacetyl-CoA (R09837, EC 5.3.3.18). Catalysed by 2-(1,2-epoxy-1,2-dihydrophenyl)acetyl-CoA isomerase: GBA65_16275.
* 3-Oxo-5,6-dehydrosuberyl-CoA => 5-Carboxy-2-pentenoyl-CoA. 3-Oxo-5,6-dehydrosuberyl-CoA + CoA <=> 5-Carboxy-2-pentenoyl-CoA + Acetyl-CoA (R09839, EC 2.3.1.223). Catalysed by 2-(1,2-epoxy-1,2-dihydrophenyl)acetyl-CoA isomerase: GBA65_16275.
* (3S)-3-Hydroxyadipyl-CoA => 3-Oxoadipyl-CoA. (3S)-3-Hydroxyadipyl-CoA + NAD+ <=> 3-Oxoadipyl-CoA + NADH + H+ (R06941, EC 1.1.1.157). Catalysed by 3-hydroxybutyryl-CoA dehydrogenase: GBA65_09725.
* Phenylpropanoate => cis-3-(Carboxy-ethyl)-3,5-cyclo-hexadiene-1,2-diol. Phenylpropanoate + Oxygen + NADH + H+ <=> cis-3-(Carboxy-ethyl)-3,5-cyclo-hexadiene-1,2-diol + NAD+ (R06782, EC 1.14.12.19). Catalysed by 3-phenylpropionate/trans-cinnamate dioxygenase ferredoxin reductase component: GBA65_11160; 3-phenylpropionate/trans-cinnamate dioxygenase ferredoxin component: GBA65_00435.
* Phenylpyruvate <=> L-Phenylalanine. L-Phenylalanine + 2-Oxoglutarate <=> Phenylpyruvate + L-Glutamate (R00694, EC 2.6.1.9). Catalysed by histidinol-phosphate aminotransferase: GBA65_15825.
* 2-Phenylacetamide => Phenylacetic acid. 2-Phenylacetamide + H2O <=> Phenylacetic acid + Ammonia (R02540, EC 3.5.1.4). Catalysed by amidase: GBA65_08565, GBA65_09275.
* L-Phenylalanine => N-Acetyl-L-phenylalanine. Acetyl-CoA + L-Phenylalanine <=> CoA + N-Acetyl-L-phenylalanine (R00693, EC 2.3.1.53). Catalysed by L-phenylalanine/L-methionine N-acetyltransferase: GBA65_11130.
* Phenethylamine <=> Phenylacetaldehyde. Phenethylamine + Oxygen + H2O <=> Phenylacetaldehyde + Ammonia + Hydrogen peroxide (R02613, EC 1.4.3.21). Catalysed by primary-amine oxidase: GBA65_03550.

This pathway is Phenylalanine metabolism - Rubrobacter marinus.
KEGG pathway rmar00360
Class: Metabolism > Amino acid metabolism
